Pantothenate and CoA biosynthesis - Rubrobacter tropicus
KEGG pathway rub00770
Organism: Rubrobacter tropicus (Prokaryotes > Bacteria > Actinomycetota > Rubrobacter)
Projected from a reference pathway through KEGG orthologs, so not all of it need apply to this organism.
Class: Metabolism > Metabolism of cofactors and vitamins

## Reactions
- 2-Dehydropantoate <=> (R)-Pantoate. (R)-Pantoate + NADP+ <=> 2-Dehydropantoate + NADPH + H+ (R02472, EC 1.1.1.169). Catalysed by 2-dehydropantoate 2-reductase: GBA63_04630.
- D-4'-Phosphopantothenate => (R)-4'-Phosphopantothenoyl-L-cysteine. CTP + D-4'-Phosphopantothenate + L-Cysteine <=> CMP + Diphosphate + (R)-4'-Phosphopantothenoyl-L-cysteine (R04231, EC 6.3.2.5). Catalysed by phosphopantothenoylcysteine decarboxylase / phosphopantothenate---cysteine ligase: coaBC (GBA63_10560).
- (R)-4'-Phosphopantothenoyl-L-cysteine => Pantetheine 4'-phosphate. (R)-4'-Phosphopantothenoyl-L-cysteine <=> Pantetheine 4'-phosphate + CO2 (R03269, EC 4.1.1.36). Catalysed by phosphopantothenoylcysteine decarboxylase / phosphopantothenate---cysteine ligase: coaBC.
- L-Valine <=> 3-Methyl-2-oxobutanoic acid. L-Valine + 2-Oxoglutarate <=> 3-Methyl-2-oxobutanoic acid + L-Glutamate (R01214, EC 2.6.1.42). Catalysed by branched-chain amino acid aminotransferase: GBA63_11880, GBA63_17460.
- Pantothenate => D-4'-Phosphopantothenate. ATP + Pantothenate <=> ADP + D-4'-Phosphopantothenate (R03018, EC 2.7.1.33). Catalysed by type I pantothenate kinase: GBA63_00115; type III pantothenate kinase: GBA63_14360.
- Dephospho-CoA => CoA. ATP + Dephospho-CoA <=> ADP + CoA (R00130, EC 2.7.1.24). Catalysed by dephospho-CoA kinase: GBA63_12940.
- CoA + Apo-[acyl-carrier protein] => Acyl-carrier protein + Adenosine 3',5'-bisphosphate. CoA + Apo-[acyl-carrier protein] <=> Adenosine 3',5'-bisphosphate + Acyl-carrier protein (R01625, EC 2.7.8.7). Catalysed by holo-[acyl-carrier protein] synthase: acpS (GBA63_06220).
- Pyruvate => (S)-2-Acetolactate. (S)-2-Acetolactate + CO2 <=> 2 Pyruvate (R00226, EC 2.2.1.6). Catalysed by acetolactate synthase I/II/III large subunit: GBA63_11955, ilvB (GBA63_17445).
- (S)-2-Acetolactate => (R)-2,3-Dihydroxy-3-methylbutanoate. (R)-2,3-Dihydroxy-3-methylbutanoate + NADP+ <=> (S)-2-Acetolactate + NADPH + H+ (R04439, EC 1.1.1.86). Catalysed by ketol-acid reductoisomerase: ilvC (GBA63_17455).
- (R)-2,3-Dihydroxy-3-methylbutanoate => 3-Methyl-2-oxobutanoic acid. (R)-2,3-Dihydroxy-3-methylbutanoate <=> 3-Methyl-2-oxobutanoic acid + H2O (R04441, EC 4.2.1.9). Catalysed by dihydroxy-acid dehydratase: GBA63_06385, ilvD (GBA63_09705).
- 5,6-Dihydrouracil => 3-Ureidopropionate. 5,6-Dihydrouracil + H2O <=> 3-Ureidopropionate (R02269, EC 3.5.2.2). Catalysed by dihydropyrimidinase: hydA (GBA63_00510).
- 3-Ureidopropionate => beta-Alanine. 3-Ureidopropionate + H2O <=> beta-Alanine + CO2 + Ammonia (R00905, EC 3.5.1.6). Catalysed by beta-ureidopropionase / N-carbamoyl-L-amino-acid hydrolase: GBA63_00520, GBA63_07215, GBA63_17605.
- Pantetheine => Pantetheine 4'-phosphate. ATP + Pantetheine <=> ADP + Pantetheine 4'-phosphate (R02971, EC 2.7.1.33). Catalysed by type I pantothenate kinase: GBA63_00115; type III pantothenate kinase: GBA63_14360.
- N-((R)-Pantothenoyl)-L-cysteine => (R)-4'-Phosphopantothenoyl-L-cysteine. ATP + N-((R)-Pantothenoyl)-L-cysteine <=> ADP + (R)-4'-Phosphopantothenoyl-L-cysteine (R04391, EC 2.7.1.33). Catalysed by type I pantothenate kinase: GBA63_00115; type III pantothenate kinase: GBA63_14360.
